Organism: Maioricimonas rarisocia Mal4, genome GCF_007747795.1 (Planctomycetota); 6 of 8 orthologous groups of one pathway present.

- Zwf, Glucose-6-phosphate dehydrogenase (COG0364; EC 1.1.1.49): Mal4_RS21945 (WP_145371285.1, 519 aa)
- Pgl, 6-phosphogluconolactonase (COG0363; EC 3.1.1.31): Mal4_RS02305 (WP_231746692.1, 635 aa), Mal4_RS16425 (WP_197443536.1, 282 aa), Mal4_RS27610 (WP_145372623.1, 316 aa)
- Gnd, 6-phosphogluconate dehydrogenase (COG0362; EC 1.1.1.44): Mal4_RS12845 (WP_145369623.1, 488 aa)
- Rpe, Ribulose-5-phosphate 3-epimerase (COG0036; EC 5.1.3.1): Mal4_RS05045 (WP_145367377.1, 231 aa)
- RpiB, Ribose 5-phosphate isomerase B (COG0698; EC 5.3.1.6): Mal4_RS14590 (WP_145369940.1, 163 aa)
- TalB, Transaldolase (COG0176; EC 2.2.1.2): Mal4_RS00520 (WP_145366522.1, 353 aa), Mal4_RS16420 (WP_145370273.1, 220 aa)
Not found in this genome: RpiA (COG0120), TktA (COG0021)

Pathway or system: Pentose phosphate pathway.
